A KEGG organism pathway
Organism: Facklamia hominis (Prokaryotes > Bacteria > Bacilli > Facklamia)
The steps and any description are KEGG's general ones. This genome's genes are matched to them by orthology.

Reaction sequence 1:
1) beta-D-Glucose 6-phosphate => D-Glucono-1,5-lactone 6-phosphate. beta-D-Glucose 6-phosphate + NADP+ <=> D-Glucono-1,5-lactone 6-phosphate + NADPH + H+ (R02736, EC 1.1.1.363, 1.1.1.49). Catalysed by glucose-6-phosphate 1-dehydrogenase: zwf (R0V13_03990). Alternatively: beta-D-Glucose 6-phosphate + NAD+ <=> D-Glucono-1,5-lactone 6-phosphate + NADH + H+ (R10907, EC 1.1.1.363). Catalysed by glucose-6-phosphate 1-dehydrogenase: zwf.
2) D-Glucono-1,5-lactone 6-phosphate => 6-Phospho-D-gluconate. D-Glucono-1,5-lactone 6-phosphate + H2O <=> 6-Phospho-D-gluconate (R02035, EC 3.1.1.31). Catalysed by 6-phosphogluconolactonase: R0V13_02820.
3) 6-Phospho-D-gluconate => D-Ribulose 5-phosphate. 6-Phospho-D-gluconate + NADP+ <=> D-Ribulose 5-phosphate + CO2 + NADPH + H+ (R01528, EC 1.1.1.44). Catalysed by 6-phosphogluconate dehydrogenase: gndA (R0V13_04070). Alternatively: 6-Phospho-D-gluconate + NAD+ <=> D-Ribulose 5-phosphate + CO2 + NADH + H+ (R10221, EC 1.1.1.343). Catalysed by 6-phosphogluconate dehydrogenase: gndA.

Reaction sequence 2 (genes listed for only part of it):
1) beta-D-Glucose 6-phosphate => D-Glucono-1,5-lactone 6-phosphate. Reaction R02736 (zwf), as in step 1 of reaction sequence 1. Alternatively: Reaction R10907 (zwf), as in step 1 of reaction sequence 1.
2) D-Glucono-1,5-lactone 6-phosphate => 6-Phospho-D-gluconate. Reaction R02035 (R0V13_02820), as in step 2 of reaction sequence 1.
3) 6-Phospho-D-gluconate => D-Ribulose 5-phosphate. Reaction R01528 (gndA), as in step 3 of reaction sequence 1. Alternatively: Reaction R10221 (gndA), as in step 3 of reaction sequence 1.
4) D-Ribulose 5-phosphate <=> D-Xylulose 5-phosphate (R01529, EC 5.1.3.1). Catalysed by ribulose-phosphate 3-epimerase: rpe (R0V13_05440).
5) From the product of step 3: D-Ribulose 5-phosphate <=> D-Ribose 5-phosphate. D-Ribose 5-phosphate <=> D-Ribulose 5-phosphate (R01056, EC 5.3.1.6). Catalysed by ribose 5-phosphate isomerase A: rpiA (R0V13_09490).
6) D-Ribose 5-phosphate + D-Xylulose 5-phosphate <=> Sedoheptulose 7-phosphate + D-Glyceraldehyde 3-phosphate. Reaction R01641. No gene is listed for this step.
7) Sedoheptulose 7-phosphate + D-Glyceraldehyde 3-phosphate <=> D-Erythrose 4-phosphate + D-Fructose 6-phosphate. Reaction R08575. No gene is listed for this step.
8) D-Erythrose 4-phosphate + D-Xylulose 5-phosphate <=> D-Fructose 6-phosphate + D-Glyceraldehyde 3-phosphate. Reaction R01067. No gene is listed for this step.
9) D-Fructose 6-phosphate <=> alpha-D-Glucose 6-phosphate. Reaction R13199. No gene is listed for this step.
10) alpha-D-Glucose 6-phosphate <=> beta-D-Glucose 6-phosphate. Reaction R02739. No gene is listed for this step.

Further reactions:
  D-Fructose 6-phosphate => D-Fructose 1,6-bisphosphate. ATP + D-Fructose 6-phosphate <=> ADP + D-Fructose 1,6-bisphosphate (R00756, EC 2.7.1.11). Catalysed by 6-phosphofructokinase 1: R0V13_05275.
  D-Ribose 5-phosphate <=> 5-Phospho-alpha-D-ribose 1-diphosphate. ATP + D-Ribose 5-phosphate <=> AMP + 5-Phospho-alpha-D-ribose 1-diphosphate (R01049, EC 2.7.6.1). Catalysed by ribose-phosphate pyrophosphokinase: R0V13_01140.
  D-Fructose 1,6-bisphosphate => D-Fructose 6-phosphate. D-Fructose 1,6-bisphosphate + H2O <=> D-Fructose 6-phosphate + Orthophosphate (R00762, EC 3.1.3.11). Catalysed by fructose-1,6-bisphosphatase III: R0V13_04235.
  D-Ribose <=> D-Ribose 5-phosphate. ATP + D-Ribose <=> ADP + D-Ribose 5-phosphate (R01051, EC 2.7.1.15). Catalysed by ribokinase: R0V13_05035.
  alpha-D-Ribose 1-phosphate <=> D-Ribose 5-phosphate (R01057, EC 5.4.2.2, 5.4.2.7). Catalysed by phosphoglucomutase: R0V13_10075; phosphopentomutase: deoB (R0V13_05250).
  2-Deoxy-D-ribose 1-phosphate <=> 2-Deoxy-D-ribose 5-phosphate (R02749, EC 5.4.2.7). Catalysed by phosphopentomutase: deoB.
  2-Deoxy-D-ribose 5-phosphate <=> D-Glyceraldehyde 3-phosphate. 2-Deoxy-D-ribose 5-phosphate <=> D-Glyceraldehyde 3-phosphate + Acetaldehyde (R01066, EC 4.1.2.4). Catalysed by deoxyribose-phosphate aldolase: deoC (R0V13_03730).
  Deoxyribose <=> 2-Deoxy-D-ribose 5-phosphate. 2-Deoxy-D-ribose 5-phosphate + ADP <=> Deoxyribose + ATP (R02750, EC 2.7.1.15). Catalysed by ribokinase: R0V13_05035.

Name of this pathway: Pentose phosphate pathway - Facklamia hominis
KEGG pathway fhm00030
Class: Metabolism > Carbohydrate metabolism

The pentose phosphate pathway is a process of glucose turnover that produces NADPH as reducing equivalents and pentoses as essential parts of nucleotides. There are two different phases in the pathway. One is irreversible oxidative phase in which glucose-6P is converted to ribulose-5P by oxidative decarboxylation, and NADPH is generated. The other is reversible non-oxidative phase in which phosphorylated sugars are interconverted to generate xylulose-5P, ribulose-5P, and ribose-5P. Phosphoribosyl pyrophosphate (PRPP) formed from ribose-5P is an activated compound used in the biosynthesis of histidine and purine/pyrimidine nucleotides. This pathway map also shows the Entner-Doudoroff pathway where 6-P-gluconate is dehydrated and then cleaved into pyruvate and glyceraldehyde-3P.

Modules complete in this genome:
  PRPP biosynthesis, ribose-5P => PRPP (M00005)
  Pentose phosphate pathway, oxidative phase, glucose-6P => ribulose-5P (M00006)
